Chorismate biosynthesis in Bacteroides faecium

Class: Metabolic intermediate biosynthesis. Proteins placed by automatic annotation (unreviewed entries).

Sub-pathway: chorismate from D-erythrose 4-phosphate and phosphoenolpyruvate
Step 3 of 7: 3-dehydroquinate dehydratase (EC 4.2.1.10). Genes: aroQ (BacF7301_03330, A0A6H0KIY0)
  3-dehydroquinate = 3-dehydroshikimate + H2O [RHEA:21096]
Step 5 of 7: shikimate kinase (EC 2.7.1.71). Genes: aroK (BacF7301_06375, A0A6H0KKT2)
  shikimate + ATP = 3-phosphoshikimate + ADP + H(+) [RHEA:13121]
Step 6 of 7: 3-phosphoshikimate 1-carboxyvinyltransferase (EC 2.5.1.19). Genes: aroA (BacF7301_00270, A0A6H0KVB4)
  3-phosphoshikimate + phosphoenolpyruvate = 5-O-(1-carboxyvinyl)-3-phosphoshikimate + phosphate [RHEA:21256]
Step 7 of 7: chorismate synthase (EC 4.2.3.5). Genes: aroC (BacF7301_25430, A0A6H0KVD9)
  5-O-(1-carboxyvinyl)-3-phosphoshikimate = chorismate + phosphate [RHEA:21020]
